Oxidative phosphorylation in Pyrenophora teres f. teres 0-1

Class: Energy metabolism. Proteins placed by automatic annotation (unreviewed entries).

Other members. Genes: PTT_07840 (E3RIH4), PTT_09968 (E3RN20), PTT_10467 (E3RPB3)
